# RNA biosynthesis > RNA polymerase II-dependent transcription > transcription co-activation > SAGA complex > SPT recruitment module > component SPT20/ADA5

Organism: Carpinus fangiana
Source: MapMan bin assignment (PLAZA 5.0)

Genes assigned to this bin (2):
- Cfa015821
- Cfa003510

Identifier: 15.3.4.3.3.3
Parent bin: RNA biosynthesis > RNA polymerase II-dependent transcription > transcription co-activation > SAGA complex > SPT recruitment module
